Reactions with no subsystem in unclassified Ruminococcaceae (metagenomic species pangenome msp_0957) (part 2 of 2)
Subsystem of Gut microbiome atlas model msp_0957, a genome-scale metabolic model of unclassified Ruminococcaceae (metagenomic species pangenome msp_0957). It holds 408 reactions.

206. Undecaprenyl-diphospho-N-acetylmuramoyl-(N-acetylglucosamine)- (rxn03409), EC 6.3.1.2
   ATP + NH3 + Undecaprenyl-diphospho-N-acetylmuramoyl--N-acetylglucosamine-L-ala-D-glu-meso-2-6-diaminopimeloyl-D-ala-D-ala => ADP + Phosphate + H+ + Undecaprenyl-diphospho-N-acetylmuramoyl-(N-acetylglucosamine)-L-alanyl-D-glutaminyl-meso-2,6-diaminopimeloyl-D-alanyl-D-alanine  (cytosol)

207. Gal-beta1->3GalNAc-beta1->4Gal-beta1->4Glc-beta1->1'Cer (rxn03462), EC 3.2.1.23
   H2O + GA1 => Galactose + GA2  (cytosol)

208. beta-D-Galactosyl-1,4-beta-D-glucosylceramide (rxn02495), EC 3.2.1.52
   H2O + GA2 => N-Acetyl-D-chondrosamine + LacCer  (cytosol)

209. 2-Hydroxy-5-methyl-cis,cis-muconic semialdehyde formylhydrolase (rxn03608), EC 3.7.1.9
   H2O + 2-Hydroxy-5-methyl-cis,cis-muconic semialdehyde => Formate + H+ + 2-Oxohex-trans-4-enoate  (cytosol)

210. Formyl-L-methionyl peptide amidohydrolase (rxn06947), EC 3.5.1.88
   H2O + Formyl-L-methionyl peptide <=> Formate + H+ + Methionyl peptide  (cytosol)

211. trans-hexaprenyltranstransferase (rxn03891), EC 2.5.1.30
   Isopentenyldiphosphate + all-trans-Hexaprenyl diphosphate => PPi + all-trans-Heptaprenyl diphosphate  (cytosol)

212. rxn12008, EC 2.5.1.-
   Isopentenyldiphosphate + all-trans-Heptaprenyl diphosphate => PPi + Farnesylfarnesylgeraniol  (cytosol)

213. (E)-octaprenyl-diphosphate:isopentenyl-diphosphate (rxn05028), EC 2.5.1.11
   Isopentenyldiphosphate + Farnesylfarnesylgeraniol => PPi + Solanesyl diphosphate  (cytosol)

214. (E)-nonaprenyl-diphosphate:isopentenyl-diphosphatenonaprenyltranstransferase (rxn14012), EC 2.5.1.-
   Isopentenyldiphosphate + Solanesyl diphosphate => PPi + all trans Decaprenyl diphosphate  (cytosol)

215. di-trans,poly-cis-decaprenyl-diphosphate:isopentenyl-diphosphate (rxn05030), EC 2.5.1.31
   Isopentenyldiphosphate + all trans Decaprenyl diphosphate => PPi + Bactoprenyl diphosphate  (cytosol)

216. murein polymerizing transglycosylase 2 (three linked units) (rxn08958)
   Undecaprenyl-diphospho-N-acetylmuramoyl--N-acetylglucosamine-L-ala-D-glu-meso-2-6-diaminopimeloyl-D-ala-D-ala + two linked disacharide pentapeptide murein units (uncrosslinked, middle of chain) <=> Bactoprenyl diphosphate + three linked disacharide pentapeptide murein units (uncrosslinked, middle of chain)  (cytosol)

217. murein crosslinking transpeptidase 1A:(A2pm->D-ala) (periplasm) (rxn08889)
   three linked disacharide pentapeptide murein units (uncrosslinked, middle of chain) <=> 2 D-Alanine + three disacharide linked murein units (pentapeptide crosslinked tetrapeptide (A2pm->D-ala) tetrapeptide corsslinked tetrapeptide (A2pm->D-ala)) (middle of chain)  (cytosol)

218. murein D,D-carboxypeptidase (murein5px4p) (periplasm) (rxn08890), EC 3.4.16.4
   H2O + two disacharide linked murein units, pentapeptide crosslinked tetrapeptide (A2pm->D-ala) (middle of chain) <=> D-Alanine + two disacharide linked murein units, tetrapeptide corsslinked tetrapeptide (A2pm->D-ala) (middle of chain)  (cytosol)

219. murein D,D-carboxypeptidase (murein5px4px4p) (periplasm) (rxn08891), EC 3.4.16.4
   H2O + three disacharide linked murein units (pentapeptide crosslinked tetrapeptide (A2pm->D-ala) tetrapeptide corsslinked tetrapeptide (A2pm->D-ala)) (middle of chain) <=> D-Alanine + three disacharide linked murein units (tetrapeptide crosslinked tetrapeptide (A2pm->D-ala) & tetrapeptide corsslinked tetrapeptide (A2pm->D-ala)) (middle of chain)  (cytosol)

220. murein D,D-carboxypeptidase (murein5p5p) (periplasm) (rxn08892), EC 3.4.16.4
   H2O + two linked disacharide pentapeptide murein units (uncrosslinked, middle of chain) <=> D-Alanine + two linked disacharide pentapeptide and tetrapeptide murein units (uncrosslinked, middle of chain)  (cytosol)

221. murein D,D-carboxypeptidase (murein5p4p) (periplasm) (rxn08893), EC 3.4.16.4
   H2O + two linked disacharide pentapeptide and tetrapeptide murein units (uncrosslinked, middle of chain) <=> D-Alanine + two linked disacharide tetrapeptide murein units (uncrosslinked, middle of chain)  (cytosol)

222. murein D,D-carboxypeptidase (murein5p3p) (periplasm) (rxn08894), EC 3.4.16.4
   H2O + two linked disacharide pentapeptide and tripeptide murein units (uncrosslinked, middle of chain) <=> D-Alanine + two linked disacharide tetrapeptide and tripeptide murein units (uncrosslinked, middle of chain)  (cytosol)

223. murein L,D-carboxypeptidase (murein4p3p) (periplasm) (rxn08929), EC 3.4.17.13
   H2O + two linked disacharide tetrapeptide and tripeptide murein units (uncrosslinked, middle of chain) <=> D-Alanine + two linked disacharide tripeptide murein units (uncrosslinked, middle of chain)  (cytosol)

224. murein D,D-endopeptidase (murein5px4p) (periplasm) (rxn08897)
   H2O + two disacharide linked murein units, pentapeptide crosslinked tetrapeptide (A2pm->D-ala) (middle of chain) <=> two linked disacharide pentapeptide and tetrapeptide murein units (uncrosslinked, middle of chain)  (cytosol)

225. UDPMurAc(oyl-L-Ala-D-gamma-Glu-L-Lys-D-Ala-D-Ala):undecaprenyl- (rxn03902), EC 2.7.8.13
   Undecaprenylphosphate + UDP-N-acetylmuramoyl-L-alanyl-D-glutamyl-L-lysyl-D-alanyl-D-alanine <=> UMP + N-acetylmuramoyl-L-alanyl-D-glutamyl-L-lysyl-D-alanyl-D-alanine-diphosphoundecaprenol  (cytosol)

226. UDP-N-acetylglucosamine-N-acetylmuramyl-(pentapeptide)pyrophosphoryl-undecaprenol N-acetylglucosamine transferase (rxn03405), EC 2.4.1.227
   UDP-N-acetylglucosamine + N-acetylmuramoyl-L-alanyl-D-glutamyl-L-lysyl-D-alanyl-D-alanine-diphosphoundecaprenol <=> UDP + Undecaprenyl-diphospho-N-acetylmuramoyl-(N-acetylglucosamine)-L-alanyl-D-glutamyl-L-lysyl-D-alanyl-D-alanine  (cytosol)

227. Undecaprenyl-diphospho-N-acetylmuramoyl-(N-acetylglucosamine)- (rxn03406), EC 6.3.1.2
   ATP + NH3 + Undecaprenyl-diphospho-N-acetylmuramoyl-(N-acetylglucosamine)-L-alanyl-D-glutamyl-L-lysyl-D-alanyl-D-alanine => ADP + Phosphate + H+ + Undecaprenyl-diphospho-N-acetylmuramoyl-(N-acetylglucosamine)-L-alanyl-D-glutaminyl-L-lysyl-D-alanyl-D-alanine  (cytosol)

228. nitric oxide, NAD(P)H2:oxygen oxidoreductase (rxn03990), EC 1.14.12.17
   NADH + 2 O2 + 2 NO => NAD + H+ + 2 Nitrate  (cytosol)

229. nitric oxide, NADPH2:oxygen oxidoreductase (rxn03991), EC 1.14.12.17
   NADPH + 2 O2 + 2 NO => NADP + H+ + 2 Nitrate  (cytosol)

230. S-adenosyl-L-methionine:(E)-prop-1-ene-1,2,3-tricarboxylate (rxn04016), EC 2.1.1.144
   S-Adenosyl-L-methionine + trans-Aconitate => S-Adenosyl-homocysteine + (E)-3-(Methoxycarbonyl)pent-2-enedioate  (cytosol)

231. L-iditol:NAD+ 2-oxidoreductase (rxn04943), EC 1.1.1.14
   NADH + H+ + L-Sorbose => NAD + L-Iditol  (cytosol)

232. 5'-ribonucleotide phosphohydrolase (rxn05050), EC 3.1.3.5
   H2O + 5'-Ribonucleotide => Phosphate + H+ + Ribonucleoside  (cytosol)

233. FACOAL140(ISO) (rxn05247), EC 6.2.1.3
   ATP + CoA + H+ + fa1 => PPi + AMP + fa1coa  (cytosol)

234. FACOAL150(anteiso) (rxn05248), EC 6.2.1.3
   ATP + CoA + H+ + fa4 => PPi + AMP + fa4coa  (cytosol)

235. FACOAL150(ISO) (rxn05249), EC 6.2.1.3
   ATP + CoA + H+ + fa3 => PPi + AMP + fa3coa  (cytosol)

236. FACOAL160(ISO) (rxn05250), EC 6.2.1.3
   ATP + CoA + H+ + fa6 => PPi + AMP + fa6coa  (cytosol)

237. FACOAL170(anteiso) (rxn05251), EC 6.2.1.3
   ATP + CoA + H+ + fa12 => PPi + AMP + fa12coa  (cytosol)

238. FACOAL170(ISO) (rxn05252), EC 6.2.1.3
   ATP + CoA + H+ + fa11 => PPi + AMP + fa11coa  (cytosol)

239. Chloride:hydrogen-peroxide oxidoreductase (rxn05762), EC 1.11.1.10
   H2O2 + 2 Cl- + 2 RH <=> 2 H2O + 2 RCl  (cytosol)

240. chloride:hydrogen-peroxide oxidoreductase (rxn13963), EC 1.11.1.10
   H2O2 + Cl- + RH <=> 2 H2O + RCl  (cytosol)

241. Orthophosphoric-monoester phosphohydrolase (alkaline optimum) (rxn05874), EC 3.1.3.1, 3.1.3.2
   H2O + Phosphate monoester => Phosphate + Alcohol + H+  (cytosol)

242. 2-Lysophosphatidylcholine acylhydrolase (rxn05962), EC 3.1.1.5
   2 H2O + Lecithin => 2 Carboxylic acid + 2 H+ + Glycerophosphocholine  (cytosol)

243. (S)-2-Hydroxy-acid:oxygen 2-oxidoreductase (rxn05979), EC 1.1.3.15
   O2 + (S)-2-Hydroxyacid => H2O2 + 2-Oxo acid  (cytosol)

244. rxn05778, EC 1.4.1.1, 1.4.1.2, 1.4.1.3, 1.4.1.4, 1.4.1.5, 1.4.1.7, 1.4.1.8, 1.4.1.9, 1.4.1.10, 1.4.1.12, 1.4.1.15, 1.4.1.19, 1.4.1.20
   NADH + NH3 + 2-Oxo acid => H2O + NAD + alpha-Amino acid  (cytosol)

245. rxn05779, EC 1.4.1.1, 1.4.1.2, 1.4.1.3, 1.4.1.4, 1.4.1.5, 1.4.1.7, 1.4.1.8, 1.4.1.9, 1.4.1.10, 1.4.1.12, 1.4.1.15, 1.4.1.19, 1.4.1.20
   NADPH + NH3 + 2-Oxo acid => H2O + NADP + alpha-Amino acid  (cytosol)

246. triacylglycerol acylhydrolase (rxn05990), EC 3.1.1.3, 3.1.1.34, 3.1.1.79
   H2O + Triglyceride => Carboxylic acid + H+ + 1,2-Diacyl-sn-glycerol  (cytosol)

247. 1,2-Diacyl-sn-glycerol acylhydrolase (rxn06218), EC 3.1.1.3
   H2O + 1,2-Diacyl-sn-glycerol => Carboxylic acid + H+ + 2-Glyceride  (cytosol)

248. NADH:ubiquinone oxidoreductase (rxn06108), EC 1.6.5.3
   NADH + H+ + Q => NAD + QH2  (cytosol)

249. 1-Haloalkane halidohydrolase (rxn06155), EC 3.8.1.5
   H2O + 1-Haloalkane <=> H+ + 1-Alcohol + Halide  (cytosol)

250. (S)-2-haloacid halidohydrolase (rxn06500), EC 3.8.1.2, 3.8.1.10
   H2O + (S)-2-Haloacid <=> 2 H+ + Halide + (R)-2-Hydroxyacid  (cytosol)

251. UDPgalactose:beta-D-galactosyl-1,4-N-acetyl-D-glucosaminide (rxn06244), EC 2.4.1.87
   UDP-galactose + beta-D-Galactosyl-1,4-N-acetyl-D-glucosaminyl-R <=> UDP + alpha-D-Galactosyl-1,3-beta-D-galactosyl-1,4-N-acetyl-D- glucosaminyl-R  (cytosol)

252. rxn06285, EC 2.1.1.72
   S-Adenosyl-L-methionine + DNA adenine => S-Adenosyl-homocysteine + H+ + DNA 6-methylaminopurine  (cytosol)

253. tRNA-uridine uracilmutase (rxn06298), EC 5.4.99.12
   tRNA uridine => tRNA pseudouridine  (cytosol)

254. alpha-L-fucoside fucohydrolase (rxn06328), EC 3.2.1.51
   H2O + alpha-L-Fucoside => Alcohol + L-Fucose  (cytosol)

255. Diphthine:ammonia ligase (ADP-forming) (rxn06425), EC 6.3.2.22
   ATP + NH3 + Diphthine => ADP + Phosphate + H+ + Diphthamide  (cytosol)

256. 5,10-Methylenetetrahydrofolate:tRNA-UpsiC (rxn06459), EC 2.1.1.74
   5-10-Methylenetetrahydrofolate + FADH2 + tRNA UpsiC => FAD + Tetrahydrofolate + tRNA TpsiC  (cytosol)

257. tRNA-guanine:queuine tRNA-ribosyltransferase (rxn06485), EC 2.4.2.29
   Base Q + tRNA guanine => H+ + Guanine + tRNA queuine  (cytosol)

258. S-(2-Hydroxyacyl)glutathione hydrolase (rxn06584), EC 3.1.2.6
   H2O + S-(2-Hydroxyacyl)glutathione => GSH + 2-Hydroxy carboxylate  (cytosol)

259. Aminoacyl-tRNA aminoacylhydrolase (rxn06624), EC 3.1.1.29
   H2O + N-Substituted aminoacyl-tRNA => H+ + tRNA + N-Substituted amino acid  (cytosol)

260. Digalactosyl-diacylglycerol galactohydrolase (rxn06701), EC 3.2.1.22
   H2O + DGDG => Galactose + MGDG  (cytosol)

261. Biotin:apo-[acetyl-CoA:carbondioxide ligase (ADP-forming)] ligase (rxn06726), EC 6.3.4.15
   ATP + H+ + BIOT + Apo-[acetyl-CoA carboxylase] => PPi + AMP + Holo-[acetyl-CoA carboxylase]  (cytosol)

262. D-Galactosyl-N-acetyl-D-galactosaminyl-(N-acetylneuraminyl)-D- (rxn06751), EC 3.2.1.23
   H2O + GM1 => Galactose + GM2  (cytosol)

263. Formate acetyltransferase-glycine (rxn06768), EC 1.97.1.4
   S-Adenosyl-L-methionine + Dihydroflavodoxin + [Formate C-acetyltransferase]-glycine <=> L-Methionine + 5'-Deoxyadenosine + Flavodoxin semiquinone + [Formate C-acetyltransferase]-glycin-2-yl radical  (cytosol)

264. L-methionine:thioredoxin-disulfide S-oxidoreductase (rxn07437), EC 1.8.4.11, 1.8.4.13
   H2O + L-Methionine + trdox <=> trdrd + L-Methionine (S)-S-oxide  (cytosol)

265. cysteine synthase (Thiosulfate) (rxn05733), EC 4.2.99.8, 2.5.1.47, 2.5.1.49
   H2S2O3 + O-Acetyl-L-serine + trdrd => Acetate + Sulfite + L-Cysteine + trdox  (cytosol)

266. peptide-L-methionine:thioredoxin-disulfide S-oxidoreductase (rxn06595), EC 1.8.4.11
   H2O + trdox + Peptide-L-methionine <=> trdrd + Peptide-L-methionine (S)-S-oxide  (cytosol)

267. 2'-Deoxyribonucleoside triphosphate:oxydized-thioredoxin (rxn06648), EC 1.17.4.2
   Ribonucleoside triphosphate + trdrd => H2O + 2'-Deoxyribonucleoside triphosphate + trdox  (cytosol)

268. peptide-methionine:thioredoxin-disulfide S-oxidoreductase (rxn07438), EC 1.8.4.12
   H2O + trdox + Peptide-L-methionine <=> trdrd + Peptide-L-methionine (R)-S-oxide  (cytosol)

269. Cyanoglycoside glucohydrolase (rxn06823), EC 3.2.1.21
   H2O + Cyanoglycoside => D-Glucose + Cyanohydrin  (cytosol)

270. rubredoxin:superoxide oxidoreductase (rxn06958), EC 1.15.1.2
   2 H+ + O2- + Reduced rubredoxin <=> H2O2 + Oxidized rubredoxin  (cytosol)

271. N-carbamoyl-L-amino acid amidohydrolase (rxn06968), EC 3.5.1.87
   H2O + H+ + N-Carbamoyl-L-amino acid <=> CO2 + NH3 + L-Amino acid  (cytosol)

272. rxn07056, EC 3.5.1.1, 3.5.1.2, 3.5.1.3, 3.5.1.4, 3.5.1.5, 3.5.1.6, 3.5.1.12, 3.5.1.19, 3.5.1.20, 3.5.1.29, 3.5.1.30, 3.5.1.35, 3.5.1.38, 3.5.1.42, 3.5.1.43, 3.5.1.44
   H2O + Amide => NH3 + Carboxylic acid  (cytosol)

273. rxn07846, EC 4.6.1.-
   2 GTP <=> 2 PPi + cdiGMP  (cytosol)

274. 3-oxoacyl-[acyl-carrier-protein] reductase (n-C12:1) (rxn07987), EC 1.1.1.100
   NADPH + H+ + 3-oxo-cis-dodec-5-enoyl-[acyl-carrier protein] => NADP + (R)-3-hydroxy-cis-dodec-5-enoyl-[acyl-carrier protein]  (cytosol)

275. 3-oxoacyl-[acyl-carrier-protein] reductase (n-C14:1) (rxn07989), EC 1.1.1.100
   NADPH + H+ + 3-oxo-cis-myristol-7-eoyl-[acyl-carrier protein] => NADP + (R)-3-hydroxy-cis-myristol-7-eoyl-[acyl-carrier protein]  (cytosol)

276. 3-oxoacyl-[acyl-carrier-protein] reductase (n-C16:1) (rxn07991), EC 1.1.1.100
   NADPH + H+ + 3-oxo-cis-palm-9-eoyl-[acyl-carrier protein] => NADP + (R)-3-hydroxy-cis-palm-9-eoyl-[acyl-carrier protein]  (cytosol)

277. 3-oxoacyl-[acyl-carrier-protein] reductase (n-C18:0) (rxn07992), EC 1.1.1.100
   NADPH + H+ + 3-Oxooctadecanoyl-[acyl-carrier protein] => NADP + R-3-Hydroxyoctadecanoyl-acyl-carrierprotein-  (cytosol)

278. 3-oxoacyl-[acyl-carrier-protein] reductase (n-C18:1) (rxn07993), EC 1.1.1.100
   NADPH + H+ + 3-oxo-cis-vacc-11-enoyl-[acyl-carrier protein] => NADP + (R)-3-hydroxy-cis-vacc-11-enoyl-[acyl-carrier protein]  (cytosol)

279. 3-oxoacyl-[acyl-carrier-protein] reductase (n-C4:0) (rxn07994), EC 1.1.1.100
   NADPH + H+ + Acetoacetyl-ACP => NADP + (R)-3-Hydroxyacyl-[acyl-carrier protein]  (cytosol)

280. Arbutin 6-phosphate glucohydrolase (rxn08025), EC 3.2.1.86
   H2O + Arbutin-6P => D-glucose-6-phosphate + Quinol  (cytosol)

281. diacylglycerol kinase (n-C12:0) (rxn08294), EC 2.7.1.107
   ATP + 1,2-Diacyl-sn-glycerol didodecanoyl => ADP + 1,2-didodecanoyl-sn-glycerol 3-phosphate  (cytosol)

282. diacylglycerol kinase (n-C14:0) (rxn08295), EC 2.7.1.107
   ATP + 1,2-Diacyl-sn-glycerol ditetradecanoyl => ADP + 1,2-ditetradecanoyl-sn-glycerol 3-phosphate  (cytosol)

283. diacylglycerol kinase (n-C14:1) (rxn08296), EC 2.7.1.107
   ATP + 1,2-Diacyl-sn-glycerol ditetradec-7-enoyl => ADP + 1,2-ditetradec-7-enoyl-sn-glycerol 3-phosphate  (cytosol)

284. diacylglycerol kinase (n-C16:0) (rxn08297), EC 2.7.1.107
   ATP + 1,2-Diacyl-sn-glycerol dihexadecanoyl => ADP + 1,2-dihexadecanoyl-sn-glycerol 3-phosphate  (cytosol)

285. diacylglycerol kinase (n-C16:1) (rxn08298), EC 2.7.1.107
   ATP + 1,2-Diacyl-sn-glycerol dihexadec-9-enoyl => ADP + 1,2-dihexadec-9-enoyl-sn-glycerol 3-phosphate  (cytosol)

286. diacylglycerol kinase (n-C18:0) (rxn08299), EC 2.7.1.107
   ATP + 1,2-Diacyl-sn-glycerol dioctadecanoyl => ADP + 1,2-dioctadecanoyl-sn-glycerol 3-phosphate  (cytosol)

287. diacylglycerol kinase (n-C18:1) (rxn08300), EC 2.7.1.107
   ATP + 1,2-Diacyl-sn-glycerol dioctadec-11-enoyl => ADP + 1,2-dioctadec-11-enoyl-sn-glycerol 3-phosphate  (cytosol)

288. fatty-acyl-ACP hydrolase (rxn08435), EC 3.1.2.14
   H2O + Tetradecenoyl-ACP => H+ + ACP + tetradecenoate  (cytosol)

289. fatty-acyl-ACP hydrolase (rxn08437), EC 3.1.2.14
   H2O + Hexadecenoyl-ACP => H+ + ACP + hexadecenoate  (cytosol)

290. fatty-acid-CoA ligase (decanoate transport via vectoral Co-A coupling) (rxn08448), EC 6.2.1.3
   ATP + CoA + H+ + Decanoate => PPi + AMP + Decanoyl-CoA  (cytosol)

291. fatty-acid-CoA ligase (hexanoate transport via vectoral Co-A coupling) (rxn08456), EC 6.2.1.3
   ATP + CoA + H+ + Hexanoate => PPi + AMP + Hexanoyl-CoA  (cytosol)

292. fatty-acid-CoA ligase (octanoate transport via vectoral Co-A coupling) (rxn08457), EC 6.2.1.3
   ATP + CoA + H+ + octanoate => PPi + AMP + Octanoyl-CoA  (cytosol)

293. Glycerophosphodiester phosphodiesterase (Glycerophosphoserine) (rxn08668), EC 3.1.4.46
   H2O + Glycerophosphoserine => L-Serine + Glycerol-3-phosphate  (cytosol)

294. Phosphatidylserine syntase (Ecoli) (rxn10111), EC 2.7.8.8
   L-Serine + CDP-diacylglycerol => CMP + phosphatidylserine (Ecoli)  (cytosol)

295. Phosphatidylserine decarboxylase (Ecoli) (rxn10110), EC 4.1.1.65
   H+ + phosphatidylserine (Ecoli) => CO2 + Phosphatidylethanolamine (Ecoli)  (cytosol)

296. Lysophospholipase L1 (2-acylglycerophosphoethanolamine, n-C12:0) (periplasm) (rxn08803), EC 3.1.1.5
   H2O + 1-Acyl-sn-glycero-3-phosphoethanolamine dodecanoyl => H+ + Glycerophosphoethanolamine + ddca  (cytosol)

297. Lysophospholipase L1 (2-acylglycerophosphoethanolamine, n-C14:0) (periplasm) (rxn08804), EC 3.1.1.5
   H2O + 1-Acyl-sn-glycero-3-phosphoethanolamine tetradecanoyl => H+ + Glycerophosphoethanolamine + Myristic acid  (cytosol)

298. Lysophospholipase L1 (2-acylglycerophosphoethanolamine, n-C14:1) (periplasm) (rxn08805), EC 3.1.1.5
   H2O + 1-Acyl-sn-glycero-3-phosphoethanolamine tetradec-7-enoyl => H+ + Glycerophosphoethanolamine + tetradecenoate  (cytosol)

299. Lysophospholipase L1 (2-acylglycerophosphoethanolamine, n-C16:0) (periplasm) (rxn08806), EC 3.1.1.5
   H2O + 1-Acyl-sn-glycero-3-phosphoethanolamine hexadecanoyl => H+ + Palmitate + Glycerophosphoethanolamine  (cytosol)

300. Lysophospholipase L1 (2-acylglycerophosphoethanolamine, n-C16:1) (periplasm) (rxn08807), EC 3.1.1.5
   H2O + 1-Acyl-sn-glycero-3-phosphoethanolamine hexadec-9-enoyl => H+ + Glycerophosphoethanolamine + hexadecenoate  (cytosol)

301. Lysophospholipase L1 (2-acylglycerophosphoethanolamine, n-C18:0) (periplasm) (rxn08808), EC 3.1.1.5
   H2O + H+ + L-2-Lysophosphatidylethanolamine => Glycerophosphoethanolamine + ocdca  (cytosol)

302. Lysophospholipase L1 (2-acylglycerophosphoethanolamine, n-C18:1) (periplasm) (rxn08809), EC 3.1.1.5
   H2O + L-2-Lysophosphatidylethanolamine => H+ + Glycerophosphoethanolamine + octadecenoate  (cytosol)

303. Lysophospholipase L1 (2-acylglycerophosphoglycerol, n-C12:0) (periplasm) (rxn08810), EC 3.1.1.5
   H2O + 1-Acyl-sn-glycero-3-phosphoglycerol dodecanoyl => H+ + ddca + Glycerophosphoglycerol  (cytosol)

304. Glycerophosphodiester phosphodiesterase (Glycerophosphoglycerol) (rxn08669), EC 3.1.4.46
   H2O + Glycerophosphoglycerol => Glycerol-3-phosphate + Glycerol  (cytosol)

305. Lysophospholipase L1 (2-acylglycerophosphoglycerol, n-C14:0) (periplasm) (rxn08811), EC 3.1.1.5
   H2O + 1-Acyl-sn-glycero-3-phosphoglycerol tetradecanoyl => H+ + Glycerophosphoglycerol + Myristic acid  (cytosol)

306. Lysophospholipase L1 (2-acylglycerophosphoglycerol, n-C14:1) (periplasm) (rxn08812), EC 3.1.1.5
   H2O + 1-Acyl-sn-glycero-3-phosphoglycerol tetradec-7-enoyl => H+ + Glycerophosphoglycerol + tetradecenoate  (cytosol)

307. Lysophospholipase L1 (2-acylglycerophosphoglycerol, n-C16:0) (periplasm) (rxn08813), EC 3.1.1.5
   H2O + 1-Acyl-sn-glycero-3-phosphoglycerol hexadecanoyl => H+ + Palmitate + Glycerophosphoglycerol  (cytosol)

308. Lysophospholipase L1 (2-acylglycerophosphoglycerol, n-C16:1) (periplasm) (rxn08814), EC 3.1.1.5
   H2O + 1-Acyl-sn-glycero-3-phosphoglycerol hexadec-9-enoyl => H+ + Glycerophosphoglycerol + hexadecenoate  (cytosol)

309. Lysophospholipase L1 (2-acylglycerophosphoglycerol, n-C18:0) (periplasm) (rxn08815), EC 3.1.1.5
   H2O + 1-Acyl-sn-glycero-3-phosphoglycerol octadecanoyl => H+ + ocdca + Glycerophosphoglycerol  (cytosol)

310. Lysophospholipase L1 (2-acylglycerophosphoglycerol, n-C18:1) (periplasm) (rxn08816), EC 3.1.1.5
   H2O + 1-Acyl-sn-glycero-3-phosphoglycerol octadec-11-enoyl => H+ + Glycerophosphoglycerol + octadecenoate  (cytosol)

311. Lysophospholipase L2 (2-acylglycerophosphotidate, n-C12:0) (rxn08817), EC 3.1.1.5
   H2O + 2-dodecanoyl-sn-glycerol 3-phosphate => H+ + Glycerol-3-phosphate + ddca  (cytosol)

312. Lysophospholipase L2 (2-acylglycerophosphotidate, n-C14:0) (rxn08818), EC 3.1.1.5
   H2O + 2-tetradecanoyl-sn-glycerol 3-phosphate => H+ + Glycerol-3-phosphate + Myristic acid  (cytosol)

313. Lysophospholipase L2 (2-acylglycerophosphotidate, n-C14:1) (rxn08819), EC 3.1.1.5
   H2O + 2-tetradec-7-enoyl-sn-glycerol 3-phosphate => H+ + Glycerol-3-phosphate + tetradecenoate  (cytosol)

314. Lysophospholipase L2 (2-acylglycerophosphotidate, n-C16:0) (rxn08820), EC 3.1.1.5
   H2O + 2-hexadecanoyl-sn-glycerol 3-phosphate => H+ + Glycerol-3-phosphate + Palmitate  (cytosol)

315. Lysophospholipase L2 (2-acylglycerophosphotidate, n-C16:1) (rxn08821), EC 3.1.1.5
   H2O + 2-hexadec-9-enoyl-sn-glycerol 3-phosphate => H+ + Glycerol-3-phosphate + hexadecenoate  (cytosol)

316. Lysophospholipase L2 (2-acylglycerophosphotidate, n-C18:0) (rxn08822), EC 3.1.1.5
   H2O + 2-octadecanoyl-sn-glycerol 3-phosphate => H+ + Glycerol-3-phosphate + ocdca  (cytosol)

317. Lysophospholipase L2 (2-acylglycerophosphotidate, n-C18:1) (rxn08823), EC 3.1.1.5
   H2O + 2-octadec-11-enoyl-sn-glycerol 3-phosphate => H+ + Glycerol-3-phosphate + octadecenoate  (cytosol)

318. Lysophospholipase L2 (2-acylglycerophosphoethanolamine, n-C12:0) (rxn08838), EC 3.1.1.5
   H2O + 2-Acyl-sn-glycero-3-phosphoethanolamine dodecanoyl => H+ + Glycerophosphoethanolamine + ddca  (cytosol)

319. Lysophospholipase L2 (2-acylglycerophosphoethanolamine, n-C14:0) (rxn08839), EC 3.1.1.5
   H2O + 2-Acyl-sn-glycero-3-phosphoethanolamine tetradecanoyl => H+ + Glycerophosphoethanolamine + Myristic acid  (cytosol)

320. Lysophospholipase L2 (2-acylglycerophosphoethanolamine, n-C14:1) (rxn08840), EC 3.1.1.5
   H2O + 2-Acyl-sn-glycero-3-phosphoethanolamine tetradec-7-enoyl => H+ + Glycerophosphoethanolamine + tetradecenoate  (cytosol)

321. Lysophospholipase L2 (2-acylglycerophosphoethanolamine, n-C16:0) (rxn08841), EC 3.1.1.5
   H2O + 2-Acyl-sn-glycero-3-phosphoethanolamine (n-C16:0) => H+ + Palmitate + Glycerophosphoethanolamine  (cytosol)

322. Lysophospholipase L2 (2-acylglycerophosphoethanolamine, n-C16:1) (rxn08842), EC 3.1.1.5
   H2O + 2-Acyl-sn-glycero-3-phosphoethanolamine hexadec-9-enoyl => H+ + Glycerophosphoethanolamine + hexadecenoate  (cytosol)

323. Lysophospholipase L2 (2-acylglycerophosphoethanolamine, n-C18:0) (rxn08843), EC 3.1.1.5
   H2O + 2-Acyl-sn-glycero-3-phosphoethanolamine (n-C18:0) => H+ + Glycerophosphoethanolamine + ocdca  (cytosol)

324. Lysophospholipase L2 (2-acylglycerophosphoethanolamine, n-C18:1) (rxn08844), EC 3.1.1.5
   H2O + 2-Acyl-sn-glycero-3-phosphoethanolamine octadec-11-enoyl => H+ + Glycerophosphoethanolamine + octadecenoate  (cytosol)

325. Lysophospholipase L2 (2-acylglycerophosphoglycerol, n-C12:0) (rxn08845), EC 3.1.1.5
   H2O + 2-Acyl-sn-glycero-3-phosphoglycerol dodecanoyl => H+ + ddca + Glycerophosphoglycerol  (cytosol)

326. Lysophospholipase L2 (2-acylglycerophosphoglycerol, n-C14:0) (rxn08846), EC 3.1.1.5
   H2O + 2-Acyl-sn-glycero-3-phosphoglycerol tetradecanoyl => H+ + Glycerophosphoglycerol + Myristic acid  (cytosol)

327. Lysophospholipase L2 (2-acylglycerophosphoglycerol, n-C14:1) (rxn08847), EC 3.1.1.5
   H2O + 2-Acyl-sn-glycero-3-phosphoglycerol tetradec-7-enoyl => H+ + Glycerophosphoglycerol + tetradecenoate  (cytosol)

328. Lysophospholipase L2 (2-acylglycerophosphoglycerol, n-C16:0) (rxn08848), EC 3.1.1.5
   H2O + 2-Acyl-sn-glycero-3-phosphoglycerol hexadecanoyl => H+ + Palmitate + Glycerophosphoglycerol  (cytosol)

329. Lysophospholipase L2 (2-acylglycerophosphoglycerol, n-C16:1) (rxn08849), EC 3.1.1.5
   H2O + 2-Acyl-sn-glycero-3-phosphoglycerol hexadec-9-enoyl => H+ + Glycerophosphoglycerol + hexadecenoate  (cytosol)

330. Lysophospholipase L2 (2-acylglycerophosphoglycerol, n-C18:0) (rxn08850), EC 3.1.1.5
   H2O + 2-Acyl-sn-glycero-3-phosphoglycerol octadecanoyl => H+ + ocdca + Glycerophosphoglycerol  (cytosol)

331. Lysophospholipase L2 (2-acylglycerophosphoglycerol, n-C18:1) (rxn08851), EC 3.1.1.5
   H2O + 2-Acyl-sn-glycero-3-phosphoglycerol octadec-11-enoyl => H+ + Glycerophosphoglycerol + octadecenoate  (cytosol)

332. Lysyl-tRNA synthetase (rxn08857), EC 6.1.1.6
   ATP + L-Lysine + H+ + tRNA(Lys) => PPi + AMP + L-Lysine-tRNA (Lys)  (cytosol)

333. murein L,D-carboxypeptidase (murein5px4p) (periplasm) (rxn08926), EC 3.4.17.13
   H2O + two disacharide linked murein units, pentapeptide crosslinked tetrapeptide (A2pm->D-ala) (middle of chain) <=> Ala-Ala + two disacharide linked murein units, tripeptide crosslinked tetrapeptide (A2pm->D-ala) (middle of chain)  (cytosol)

334. murein L,D-carboxypeptidase (murein5p5p) (periplasm) (rxn08928), EC 3.4.17.13
   H2O + two linked disacharide pentapeptide murein units (uncrosslinked, middle of chain) <=> Ala-Ala + two linked disacharide pentapeptide and tripeptide murein units (uncrosslinked, middle of chain)  (cytosol)

335. 5'-nucleotidase (dIMP) (rxn09010), EC 3.1.3.5
   H2O + dIMP => Phosphate + H+ + Deoxyinosine  (cytosol)

336. Nucleoside triphosphate tripolyhydrolase (rxn09016), EC 3.1.5.1
   H2O + GTP => H+ + Guanosine + Triphosphate  (cytosol)

337. polyphosphate kinase (rxn09176), EC 2.7.4.1
   ATP + Phosphate + H+ <=> ADP + PPi  (cytosol)

338. L-sorbitol dehydrogenase (L-sorbose-producing) (rxn09395), EC 1.1.1.14
   NADH + H+ + L-Sorbose => NAD + D-Gulitol  (cytosol)

339. 1,4-alpha-glucan branching enzyme (rxn09399), EC 2.4.1.18
   Amylose <=> Glycogen  (cytosol)

340. cpd00155 phosphorylase (rxn05740), EC 2.4.1.1
   Phosphate + H+ + Glycogen <=> Glucose-1-phosphate + glycogen(n-1)  (cytosol)

341. glycogen phosphorylase (rxn10363), EC 2.4.1.1
   Phosphate + H+ + branching glycogen <=> Glucose-1-phosphate + glycogen(n-1)branch  (cytosol)

342. glycogen synthase (ADPGlc) (rxn08615), EC 2.4.1.21
   ADPglucose + glycogen(n-1) <=> ADP + Glycogen  (cytosol)

343. 1,4-alpha-glucan branching enzyme (glycogen -> bglycogen) (rxn08605), EC 2.4.1.18
   Glycogen <=> branching glycogen  (cytosol)

344. glycogen synthase (UDPGlc) (rxn09398), EC 2.4.1.11
   UDP-glucose + glycogen(n-1) <=> UDP + Glycogen  (cytosol)

345. glutamate-5-semialdehyde dehydrogenase (rxn09412), EC 1.2.1.41
   NADH + L-Glutamyl 5-phosphate <=> NAD + Phosphate + L-Glutamate5-semialdehyde  (cytosol)

346. fatty-acid--CoA ligase (n-C26:0), peroxisomal (rxn09445), EC 6.2.1.3
   ATP + CoA + H+ + hexacosanoate => PPi + AMP + Hexacosanoyl-CoA  (cytosol)

347. fatty-acid--CoA ligase (n-C24:0), peroxisomal (rxn09446), EC 6.2.1.3
   ATP + CoA + H+ + tetracosanoate => PPi + AMP + Lignoceroyl-CoA  (cytosol)

348. fatty-acyl-ACP hydrolase (rxn09454), EC 3.1.2.14
   H2O + Octadecynoyl-ACP => H+ + ACP + octadecynoate  (cytosol)

349. fatty-acid--CoA ligase (octadecynoate) (rxn09447), EC 6.2.1.3
   ATP + CoA + H+ + octadecynoate => PPi + AMP + Octadecynoyl-CoA  (cytosol)

350. fatty-acyl-ACP hydrolase (rxn09455), EC 3.1.2.14
   H2O + Octadecenoyl-ACP => H+ + ACP + octadecenoate  (cytosol)

351. 4-amino-5-hydroxymethyl-2-methylpyrimidine synthetase (rxn09633)
   AIR => Phosphate + Glycolaldehyde + Toxopyrimidine  (cytosol)

352. dihydroxy-acid dehydratase (2,3-dihydroxy-3-methylpentanoate) (rxn09889), EC 4.2.1.9
   2,3-Dihydroxy-3-methylvalerate => H2O + (R)-2-Oxo-3-methylpentanoate  (cytosol)

353. alpha-amylase (rxn09952), EC 3.2.1.1
   Starch <=> Dextrin  (cytosol)

354. alpha-N-arabinofuranosidase (rxn09988), EC 3.2.1.55
   2 H2O + Arabinan <=> 3 L-Arabinose  (cytosol)

355. Salicin 6-phosphate glucohydrolase (rxn09992), EC 3.2.1.86
   H2O + Salicin-6P => D-glucose-6-phosphate + Saligenin  (cytosol)

356. xylan 1,4-beta-xylosidase (rxn09995), EC 3.2.1.37
   H2O + 1,4-beta-D-Xylan <=> Xylose  (cytosol)

357. fatty-acid--CoA ligase (Iso-C16:1) (rxn10019), EC 6.2.1.3
   ATP + CoA + Fatty acid (Iso-C16:1) => PPi + AMP + Iso-C16:1 CoA  (cytosol)

358. fatty-acid--CoA ligase (anteiso-C17:1) (rxn10020), EC 6.2.1.3
   ATP + CoA + Fatty acid (Anteiso-C17:1) => PPi + AMP + Anteiso-C17:1 CoA  (cytosol)

359. fatty-acid--CoA ligase (Iso-C17:1) (rxn10021), EC 6.2.1.3
   ATP + CoA + Fatty acid (Iso-C17:1) => PPi + AMP + Iso-C17:1 CoA  (cytosol)

360. dCMP deaminase (CMP) (rxn10054), EC 3.5.4.12
   H2O + CMP + H+ => NH3 + UMP  (cytosol)

361. NAD kinase (GTP) (rxn10056), EC 2.7.1.23
   NAD + GTP => NADP + GDP  (cytosol)

362. NAD kinase (dGTP) (rxn10058), EC 2.7.1.23
   NAD + dGTP => NADP + dGDP  (cytosol)

363. NAD kinase (dTTP) (rxn10060), EC 2.7.1.23
   NAD + TTP => NADP + dTDP  (cytosol)

364. cob(I)alamin adenosyltransferase (rxn10091), EC 2.5.1.17
   H2O + ATP + Cbl <=> Phosphate + PPi + Calomide  (cytosol)

365. CDP-glycerol:poly(glycerophosphate) glycerophosphotransferase (rxn10192), EC 2.7.8.12
   45 CDPglycerol + N-Acetyl-beta-D-mannosaminyl-1,4-N-acetyl-D- glucosaminyldiphosphoundecaprenol => 45 CMP + Prenol-45n teichoic acid  (cytosol)

366. isoheptadecanoyl-phosphatidylserine decarboxylase (rxn10232), EC 4.1.1.65
   CO2 + Diisoheptadecanoylphosphatidylethanolamine => 2 H+ + Diisoheptadecanoylphosphatidylserine  (cytosol)

367. anteisoheptadecanoyl-phosphatidylserine decarboxylase (rxn10233), EC 4.1.1.65
   CO2 + Dianteisoheptadecanoylphosphatidylethanolamine => 2 H+ + Dianteisoheptadecanoylphosphatidylserine  (cytosol)

368. isotetradecanoyl-phosphatidylserine decarboxylase (rxn10234), EC 4.1.1.65
   CO2 + Diisotetradecanoylphosphatidylethanolamine => 2 H+ + Diisotetradecanoylphosphatidylserine  (cytosol)

369. isopentadecanoyl-phosphatidylserine decarboxylase (rxn10235), EC 4.1.1.65
   CO2 + Diisopentadecanoylphosphatidylethanolamine => 2 H+ + Diisopentadecanoylphosphatidylserine  (cytosol)

370. anteisopentadecanoyl-phosphatidylserine decarboxylase (rxn10236), EC 4.1.1.65
   CO2 + Dianteisopentadecanoylphosphatidylethanolamine => 2 H+ + Dianteisopentadecanoylphosphatidylserine  (cytosol)

371. isohexadecanoyl-phosphatidylserine decarboxylase (rxn10237), EC 4.1.1.65
   CO2 + Diisohexadecanoylphosphatidylethanolamine => 2 H+ + Diisohexadecanoylphosphatidylserine  (cytosol)

372. isoheptadecanoyl-Diacylglycerol kinase (rxn10253), EC 2.7.1.107
   ATP + 1,2-Diisoheptadecanoyl-sn-glycerol => ADP + 1,2-diisoheptadecanoyl-sn-glycerol 3-phosphate  (cytosol)

373. anteisoheptadecanoyl-Diacylglycerol kinase (rxn10254), EC 2.7.1.107
   ATP + 1,2-Dianteisoheptadecanoyl-sn-glycerol => ADP + 1,2-dianteisoheptadecanoyl-sn-glycerol 3-phosphate  (cytosol)

374. isotetradecanoyl-Diacylglycerol kinase (rxn10255), EC 2.7.1.107
   ATP + 1,2-Diisotetradecanoyl-sn-glycerol => ADP + 1,2-diisotetradecanoyl-sn-glycerol 3-phosphate  (cytosol)

375. isopentadecanoyl-Diacylglycerol kinase (rxn10256), EC 2.7.1.107
   ATP + 1,2-Diisopentadecanoyl-sn-glycerol => ADP + 1,2-diisopentadecanoyl-sn-glycerol 3-phosphate  (cytosol)

376. anteisopentadecanoyl-Diacylglycerol kinase (rxn10257), EC 2.7.1.107
   ATP + 1,2-Dianteisopentadecanoyl-sn-glycerol => ADP + 1,2-dianteisopentadecanoyl-sn-glycerol 3-phosphate  (cytosol)

377. isohexadecanoyl-Diacylglycerol kinase (rxn10258), EC 2.7.1.107
   ATP + 1,2-Diisohexadecanoyl-sn-glycerol => ADP + 1,2-diisohexadecanoyl-sn-glycerol 3-phosphate  (cytosol)

378. palmitoyl-lipoteichoic acid synthesis (n=24), linked, unsubstituted (rxn10289), EC 2.7.8.12
   24 CDPglycerol + Diglucosyl-1,2 dipalmitoylglycerol => 24 CMP + Palmitoyllipoteichoic acid (n=24), linked, unsubstituted  (cytosol)

379. myristoyl-lipoteichoic acid synthesis (n=24), linked, unsubstituted (rxn10290), EC 2.7.8.12
   24 CDPglycerol + Diglucosyl-1,2 dimyristoylglycerol => 24 CMP + Myristoyllipoteichoic acid (n=24), linked, unsubstituted  (cytosol)

380. stearoyl-lipoteichoic acid synthesis (n=24), linked, unsubstituted (rxn10291), EC 2.7.8.12
   24 CDPglycerol + Diglucosyl-1,2 distearoylglycerol => 24 CMP + Stearoyllipoteichoic acid (n=24), linked, unsubstituted  (cytosol)

381. isoheptadecanoyl-lipoteichoic acid synthesis (n=24), linked, unsubstituted (rxn10292), EC 2.7.8.12
   24 CDPglycerol + Diglucosyl-1,2 diisoheptadecanoylglycerol => 24 CMP + Isoheptadecanoyllipoteichoic acid (n=24), linked, unsubstituted  (cytosol)

382. anteisoheptadecanoyl-lipoteichoic acid synthesis (n=24), linked, unsubstituted (rxn10293), EC 2.7.8.12
   24 CDPglycerol + Diglucosyl-1,2 dianteisoheptadecanoylglycerol => 24 CMP + Anteisoheptadecanoyllipoteichoic acid (n=24), linked, unsubstituted  (cytosol)

383. isotetradecanoyl-lipoteichoic acid synthesis (n=24), linked, unsubstituted (rxn10294), EC 2.7.8.12
   24 CDPglycerol + Diglucosyl-1,2 diisotetradecanoylglycerol => 24 CMP + Isotetradecanoyllipoteichoic acid (n=24), linked, unsubstituted  (cytosol)

384. isopentadecanoyl-lipoteichoic acid synthesis (n=24), linked, unsubstituted (rxn10295), EC 2.7.8.12
   24 CDPglycerol + Diglucosyl-1,2 diisopentadecanoylglycerol => 24 CMP + Isopentadecanoyllipoteichoic acid (n=24), linked, unsubstituted  (cytosol)

385. anteisopentadecanoyl-lipoteichoic acid synthesis (n=24), linked, unsubstituted (rxn10296), EC 2.7.8.12
   24 CDPglycerol + Diglucosyl-1,2 dianteisopentadecanoylglycerol => 24 CMP + Anteisopentadecanoyllipoteichoic acid (n=24), linked, unsubstituted  (cytosol)

386. isohexadecanoyl-lipoteichoic acid synthesis (n=24), linked, unsubstituted (rxn10297), EC 2.7.8.12
   24 CDPglycerol + Diglucosyl-1,2 diisohexadecanoylglycerol => 24 CMP + Isohexadecanoyllipoteichoic acid (n=24), linked, unsubstituted  (cytosol)

387. fatty-acid--CoA ligase (Iso-C14:0) (rxn10404), EC 6.2.1.3
   ATP + CoA + H+ + fa1 => PPi + AMP + Iso-C14:0 CoA  (cytosol)

388. fatty-acid--CoA ligase (anteiso-C15:0) (rxn10405), EC 6.2.1.3
   ATP + CoA + H+ + fa4 => PPi + AMP + Anteiso-C15:0 CoA  (cytosol)

389. fatty-acid--CoA ligase (Iso-C15:0) (rxn10406), EC 6.2.1.3
   ATP + CoA + H+ + fa3 => PPi + AMP + Iso-C15:0 CoA  (cytosol)

390. fatty-acid--CoA ligase (Iso-C16:0) (rxn10407), EC 6.2.1.3
   ATP + CoA + H+ + fa6 => PPi + AMP + Iso-C16:0 CoA  (cytosol)

391. fatty-acid--CoA ligase (anteiso-C17:0) (rxn10408), EC 6.2.1.3
   ATP + CoA + H+ + fa12 => PPi + AMP + Anteiso-C17:0 CoA  (cytosol)

392. fatty-acid--CoA ligase (Iso-C17:0) (rxn10409), EC 6.2.1.3
   ATP + CoA + H+ + fa11 => PPi + AMP + Iso-C17:0 CoA  (cytosol)

393. S-Adenosyl-L-methionine:tRNA (guanine-N1-)-methyltransferase (rxn11548), EC 2.1.1.31
   S-Adenosyl-L-methionine + tRNA guanine => S-Adenosyl-homocysteine + H+ + tRNA containing N1-methylguanine  (cytosol)

394. S-Adenosyl-L-methionine:tRNA (guanine-N7-)-methyltransferase (rxn11550), EC 2.1.1.33
   S-Adenosyl-L-methionine + tRNA guanine => S-Adenosyl-homocysteine + tRNA containing N7-methylguanine  (cytosol)

395. rxn11599, EC 3.5.2.6
   H2O + Penicillin G => H+ + Benzylpenicilloic acid  (cytosol)

396. ferrochelatase (rxn12218)
   Fe2+ + Protoporphyrin <=> Heme + 2 H+  (cytosol)

397. adenine phosphoribosyltransferase (rxn12778), EC 2.4.2.7
   PPi + AICAR <=> PRPP + C04051  (cytosol)

398. 3-Hydroxybutyryl-CoA-hydratase (rxn13420)
   H2O + Crotonyl-CoA <=> 3-Hydroxybutyryl-CoA  (cytosol)

399. 3-Hydroxybutyryl-CoA-reductase (rxn13421)
   NAD + 3-Hydroxybutyryl-CoA <=> NADH + H+ + Acetoacetyl-CoA  (cytosol)

400. ferredoxin-NADP reductase (rxn13705), EC 1.18.1.2
   NADP + H+ + ferrodoxin (reduced form 4:2) <=> NADPH + ferrodoxin (oxidized form 4:2)  (cytosol)

401. proline oxidase (rxn13741), EC 1.5.1.2
   L-Proline + Ubiquinone-8 => H+ + 1-Pyrroline-5-carboxylate + Ubiquinol-8  (cytosol)

402. Peptidoglycan subunit synthesis (rxn13936)
   2 Undecaprenyl-diphospho-N-acetylmuramoyl--N-acetylglucosamine-L-ala-D-glu-meso-2-6-diaminopimeloyl-D-ala-D-ala => 2 H+ + 2 Bactoprenyl diphosphate + two linked disacharide pentapeptide murein units (uncrosslinked, middle of chain)  (cytosol)

403. ATP:N-acetyl-D-hexosamine 1-phosphotransferase (rxn14093), EC 2.7.1.162
   ATP + N-Acetyl-D-hexosamine <=> ADP + N-Acetyl-alpha-D-hexosamine 1-phosphate  (cytosol)

404. [enzyme]-S-sulfanylcysteine:tRNA-uridine sulfurtransferase(ATP-hydrolysing) (rxn14132), EC 2.8.1.4
   ATP + tRNA uridine + C15812 <=> PPi + AMP + C15811 + tRNA containing s2U  (cytosol)

405. ATP:[protein]-L-tyrosine O-phosphotransferase (receptor-type) (rxn06181), EC 2.7.10.1, 2.7.10.2, 2.7.12.1, 2.7.12.2
   ATP + Protein tyrosine => ADP + Protein tyrosine phosphate  (cytosol)

406. Protein-tyrosine-phosphate phosphohydrolase (rxn06182), EC 3.1.3.48
   H2O + Protein tyrosine phosphate => Phosphate + H+ + Protein tyrosine  (cytosol)

407. deoxyhypusine synthase, cytosolic/mitochondrial (rxn09414), EC 1.5.99.6
   H2O + Spermidine + Ubiquinone-6 => 4-Aminobutanal + 1,3-Propanediamine + Ubiquinol-6  (cytosol)

408. Spermidine dehydrogenase (rxn13906)
   4-Aminobutanal + 1,3-Propanediamine + FADH2 => H2O + FAD + Spermidine  (cytosol)